Phosphatidylglycerol biosynthesis in Clostridium acetobutylicum ATCC 824

Class: Phospholipid metabolism. Proteins placed by automatic annotation (unreviewed entries).

Sub-pathway: phosphatidylglycerol from CDP-diacylglycerol
Step 1 of 2: CDP-diacylglycerol--glycerol-3-phosphate 1-phosphatidyltransferase (EC 2.7.8.5). Genes: pgsA (CA_C3596, Q97D84), pgsA (CA_C1814, Q97I39)
  a CDP-1,2-diacyl-sn-glycerol + sn-glycerol 3-phosphate = a 1,2-diacyl-sn-glycero-3-phospho-(1'-sn-glycero-3'-phosphate) + CMP + H(+) [RHEA:12593]
